EMBL GEMs Devosia insulae DS 56: Transport, Inner Membrane
Organism: Devosia insulae DS 56
136 reactions and 119 genes.
The model file names no subsystems; reactions are grouped by the subsystem or pathway that their identifiers have in BiGG, VMH, KEGG or MetaCyc, so a group may be only a fragment of its pathway.

1. 1,2 diacylglycerol transport via flipping (periplasm to cytoplasm, n-C12:0) (12DGR120tipp)
   1,2-Diacyl-sn-glycerol (didodecanoyl, n-C12:0) [periplasm] → 1,2-Diacyl-sn-glycerol (didodecanoyl, n-C12:0) [cytosol]

2. 1,2 diacylglycerol transport via flipping (periplasm to cytoplasm, n-C14:0) (12DGR140tipp)
   1,2-Diacyl-sn-glycerol (ditetradecanoyl, n-C14:0) [periplasm] → 1,2-Diacyl-sn-glycerol (ditetradecanoyl, n-C14:0) [cytosol]

3. 1,2 diacylglycerol transport via flipping (periplasm to cytoplasm, n-C16:0) (12DGR160tipp)
   1,2-Diacyl-sn-glycerol (dihexadecanoyl, n-C16:0) [periplasm] → 1,2-Diacyl-sn-glycerol (dihexadecanoyl, n-C16:0) [cytosol]

4. 1,2 diacylglycerol transport via flipping (periplasm to cytoplasm, n-C16:1) (12DGR161tipp)
   1,2-Diacyl-sn-glycerol (dihexadec-9-enoyl, n-C16:1) [periplasm] → 1,2-Diacyl-sn-glycerol (dihexadec-9-enoyl, n-C16:1) [cytosol]

5. 1,2 diacylglycerol transport via flipping (periplasm to cytoplasm, n-C18:0) (12DGR180tipp)
   1,2-Diacyl-sn-glycerol (dioctadecanoyl, n-C18:0) [periplasm] → 1,2-Diacyl-sn-glycerol (dioctadecanoyl, n-C18:0) [cytosol]

6. 1,2 diacylglycerol transport via flipping (periplasm to cytoplasm, n-C18:1) (12DGR181tipp)
   1,2-Diacyl-sn-glycerol (dioctadec-11-enoyl, n-C18:1) [periplasm] → 1,2-Diacyl-sn-glycerol (dioctadec-11-enoyl, n-C18:1) [cytosol]

7. 2-Acyl-sn-glycero-3-phosphatidate (n-C12:0) transporter via facilitated diffusion (periplasm) (2AGPA120tipp)
   2-dodecanoyl-sn-glycerol 3-phosphate [periplasm] → 2-dodecanoyl-sn-glycerol 3-phosphate [cytosol]

8. 2-Acyl-sn-glycero-3-phosphatidate (n-C14:0) transporter via facilitated diffusion (periplasm) (2AGPA140tipp)
   2-tetradecanoyl-sn-glycerol 3-phosphate [periplasm] → 2-tetradecanoyl-sn-glycerol 3-phosphate [cytosol]

9. 2-Acyl-sn-glycero-3-phosphatidate (n-C14:1) transporter via facilitated diffusion (periplasm) (2AGPA141tipp)
   2-tetradec-7-enoyl-sn-glycerol 3-phosphate [periplasm] → 2-tetradec-7-enoyl-sn-glycerol 3-phosphate [cytosol]

10. 2-Acyl-sn-glycero-3-phosphatidate (n-C16:0) transporter via facilitated diffusion (periplasm) (2AGPA160tipp)
   2-hexadecanoyl-sn-glycerol 3-phosphate [periplasm] → 2-hexadecanoyl-sn-glycerol 3-phosphate [cytosol]

11. 2-Acyl-sn-glycero-3-phosphatidate (n-C16:1) transporter via facilitated diffusion (periplasm) (2AGPA161tipp)
   2-hexadec-9-enoyl-sn-glycerol 3-phosphate [periplasm] → 2-hexadec-9-enoyl-sn-glycerol 3-phosphate [cytosol]

12. 2-Acyl-sn-glycero-3-phosphatidate (n-C18:0) transporter via facilitated diffusion (periplasm) (2AGPA180tipp)
   2-octadecanoyl-sn-glycerol 3-phosphate [periplasm] → 2-octadecanoyl-sn-glycerol 3-phosphate [cytosol]

13. 2-Acyl-sn-glycero-3-phosphatidate (n-C18:1) transporter via facilitated diffusion (periplasm) (2AGPA181tipp)
   2-octadec-11-enoyl-sn-glycerol 3-phosphate [periplasm] → 2-octadec-11-enoyl-sn-glycerol 3-phosphate [cytosol]

14. 2-Acyl-sn-glycero-3-phosphoethanolamine (n-C12:0) transporter via facilitated diffusion (periplasm) (2AGPE120tipp)
   2-Acyl-sn-glycero-3-phosphoethanolamine (n-C12:0) [periplasm] → 2-Acyl-sn-glycero-3-phosphoethanolamine (n-C12:0) [cytosol]

15. 2-Acyl-sn-glycero-3-phosphoethanolamine (n-C14:0) transporter via facilitated diffusion (periplasm) (2AGPE140tipp)
   2-Acyl-sn-glycero-3-phosphoethanolamine (n-C14:0) [periplasm] → 2-Acyl-sn-glycero-3-phosphoethanolamine (n-C14:0) [cytosol]

16. 2-Acyl-sn-glycero-3-phosphoethanolamine (n-C14:1) transporter via facilitated diffusion (periplasm) (2AGPE141tipp)
   2-Acyl-sn-glycero-3-phosphoethanolamine (n-C14:1) [periplasm] → 2-Acyl-sn-glycero-3-phosphoethanolamine (n-C14:1) [cytosol]

17. 2-Acyl-sn-glycero-3-phosphoethanolamine (n-C16:0) transporter via facilitated diffusion (periplasm) (2AGPE160tipp)
   2-Acyl-sn-glycero-3-phosphoethanolamine (n-C16:0) [periplasm] → 2-Acyl-sn-glycero-3-phosphoethanolamine (n-C16:0) [cytosol]

18. 2-Acyl-sn-glycero-3-phosphoethanolamine (n-C16:1) transporter via facilitated diffusion (periplasm) (2AGPE161tipp)
   2-Acyl-sn-glycero-3-phosphoethanolamine (n-C16:1) [periplasm] → 2-Acyl-sn-glycero-3-phosphoethanolamine (n-C16:1) [cytosol]

19. 2-Acyl-sn-glycero-3-phosphoethanolamine (n-C18:0) transporter via facilitated diffusion (periplasm) (2AGPE180tipp)
   2-Acyl-sn-glycero-3-phosphoethanolamine (n-C18:0) [periplasm] → 2-Acyl-sn-glycero-3-phosphoethanolamine (n-C18:0) [cytosol]

20. 2-Acyl-sn-glycero-3-phosphoethanolamine (n-C18:1) transporter via facilitated diffusion (periplasm) (2AGPE181tipp)
   2-Acyl-sn-glycero-3-phosphoethanolamine (n-C18:1) [periplasm] → 2-Acyl-sn-glycero-3-phosphoethanolamine (n-C18:1) [cytosol]

21. 2DHGLCNkt tpp (2DHGLCNkt_tpp)
   H+ [periplasm] + 2-Dehydro-D-gluconate [periplasm] → H+ [cytosol] + 2-Dehydro-D-gluconate [cytosol]

22. 4-hydroxybenzoaldehyde transport in via proton symport  (periplasm) (4HBALDt2pp)
   H+ [periplasm] + 4-Hydroxybenzaldehyde [periplasm] → H+ [cytosol] + 4-Hydroxybenzaldehyde [cytosol]

23. 4 hydroxyphenylacetate transport in via proton symport periplasm (4HOXPACt2pp)
   H+ [periplasm] + 4-Hydroxyphenylacetate [periplasm] → H+ [cytosol] + 4-Hydroxyphenylacetate [cytosol]
   Genes: WP_069912286.1

24. Adenosine transport in via proton symport (periplasm) (ADNt2pp)
   Adenosine [periplasm] + H+ [periplasm] ⇌ Adenosine [cytosol] + H+ [cytosol]

25. D-alanyl-D-alanine (DalaDala) transport via ABC system (periplasm) (ALAALAabcpp)
   ATP [cytosol] + H2O [cytosol] + D-Alanyl-D-alanine [periplasm] → ADP [cytosol] + D-Alanyl-D-alanine [cytosol] + H+ [cytosol] + Phosphate [cytosol]
   Genes: (WP_069909917.1 and WP_069912277.1 and WP_084645628.1 and WP_084646483.1 and WP_084646484.1) or (WP_069911880.1 and WP_069912277.1 and WP_084645628.1 and WP_084646483.1 and WP_084646484.1) or (WP_069911938.1 and WP_069911939.1 and WP_069911940.1 and WP_069911960.1 and WP_069912200.1) or (WP_069911938.1 and WP_069911939.1 and WP_069911940.1 and WP_069911960.1 and WP_084646420.1)

26. Arsenite transporter via sodium antiport (periplasm) (ASO3t4pp)
   Arsenite [cytosol] + Sodium [periplasm] → Sodium [cytosol] + Arsenite [periplasm]

27. Arsenate reversible transport via symport (periplasm) (ASO4rt2rpp)
   H+ [periplasm] + Arsenate [periplasm] ⇌ Arsenate [cytosol] + H+ [cytosol]
   Genes: WP_069908550.1

28. L-aspartate transport via ABC system (periplasm) (ASPabcpp), EC 3.6.3.21
   ATP [cytosol] + H2O [cytosol] + L-Aspartate [periplasm] → ADP [cytosol] + L-Aspartate [cytosol] + H+ [cytosol] + Phosphate [cytosol]
   Genes: WP_069909128.1 and WP_069909129.1 and WP_069909130.1 and WP_069909131.1

29. Butanol transport via proton symport (periplasm) (BTOHt2rpp)
   H+ [periplasm] + Butanol [periplasm] ⇌ H+ [cytosol] + Butanol [cytosol]

30. Butanesulfonate transport via ABC system (periplasm) (BUTSO3abcpp)
   ATP [cytosol] + H2O [cytosol] + Butanesulfonate [periplasm] → ADP [cytosol] + Butanesulfonate [cytosol] + H+ [cytosol] + Phosphate [cytosol]

31. Benzyl alcohol transport in via proton symport (periplasm) (BZALCt2pp)
   H+ [periplasm] + Benzyl alcohol [periplasm] → H+ [cytosol] + Benzyl alcohol [cytosol]

32. L-Cysteinylglycine (Cys-Gly) transport via ABC system (periplasm) (CGLYabcpp)
   ATP [cytosol] + H2O [cytosol] + Cys-Gly [periplasm] → ADP [cytosol] + Cys-Gly [cytosol] + H+ [cytosol] + Phosphate [cytosol]
   Genes: (WP_069911938.1 and WP_069911939.1 and WP_069911940.1 and WP_069911960.1 and WP_069912200.1) or (WP_069911938.1 and WP_069911939.1 and WP_069911940.1 and WP_069911960.1 and WP_084646420.1)

33. Choline transport via ABC system (periplasm) (CHLabcpp)
   ATP [cytosol] + H2O [cytosol] + Choline [periplasm] → ADP [cytosol] + Choline [cytosol] + H+ [cytosol] + Phosphate [cytosol]
   Genes: (WP_069908255.1 and WP_069908281.1 and WP_069908283.1 and WP_069908286.1) or (WP_069908281.1 and WP_069908282.1 and WP_069908283.1 and WP_069908286.1)

34. Chitobiose transport via PEP:Pyr PTS (periplasm) (CHTBSptspp)
   Phosphoenolpyruvate [cytosol] + N,N'-diacetylchitobiose [periplasm] → Diacetylchitobiose-6-phosphate [cytosol] + Pyruvate [cytosol]
   Genes: WP_069910233.1

35. CO2 transporter via diffusion (periplasm) (CO2tpp)
   CO2 [periplasm] ⇌ CO2 [cytosol]
   Genes: none (spontaneous)

36. Chromate transport via ABC system (periplasm) (CRO4abcpp)
   ATP [cytosol] + H2O [cytosol] + Chromate [periplasm] → ADP [cytosol] + H+ [cytosol] + Phosphate [cytosol] + Chromate [cytosol]
   Genes: WP_069912215.1 and WP_084646466.1 and WP_084646467.1 and WP_084646468.1

37. D-arabinose transport via proton antiport (periplasm) (DARBt3ipp)
   H+ [periplasm] + D Arabinose [cytosol] → H+ [cytosol] + D Arabinose [periplasm]
   Genes: WP_069908584.1 or WP_069910398.1 or WP_084646412.1

38. 1-deoxy-d-xyluose transport (DXYLUDtpp)
   H+ [periplasm] + 1-deoxy-D-xylulose [periplasm] → 1-deoxy-D-xylulose [cytosol] + H+ [cytosol]

39. Ethanesulfonate transport via ABC system (periplasm) (ETHSO3abcpp)
   ATP [cytosol] + H2O [cytosol] + Ethanesulfonate [periplasm] → ADP [cytosol] + Ethanesulfonate [cytosol] + H+ [cytosol] + Phosphate [cytosol]
   Genes: WP_069908631.1 and WP_069908973.1 and WP_084645617.1

40. Fatty-acid--CoA ligase (isobutanoate transport via vectoral Co-A coupling) (FACOAL40It2pp)
   ATP [cytosol] + CoA [cytosol] + H+ [periplasm] + Isobutyrate [periplasm] → AMP [cytosol] + H+ [cytosol] + Diphosphate [cytosol] + Isobutyryl-CoA [cytosol]
   Genes: WP_069912637.1

41. Fatty-acid--CoA ligase (butanoate transport via vectoral Co-A coupling) (FACOAL40t2pp)
   ATP [cytosol] + CoA [cytosol] + Butyrate (n-C4:0) [periplasm] + H+ [periplasm] → AMP [cytosol] + Butanoyl-CoA [cytosol] + H+ [cytosol] + Diphosphate [cytosol]
   Genes: WP_069912637.1

42. Fatty-acid--CoA ligase (isovalerate transport via vectoral Co-A coupling) (FACOAL50It2pp)
   ATP [cytosol] + CoA [cytosol] + H+ [periplasm] + 3-Methylbutanoic acid [periplasm] → AMP [cytosol] + H+ [cytosol] + Diphosphate [cytosol] + Isovaleryl-CoA [cytosol]
   Genes: WP_069912637.1

43. Iron (II) transport via ABC system (GTP) (periplasm) (FE2Gabcpp)
   GTP [cytosol] + H2O [cytosol] + Fe2+ [periplasm] → Fe2+ [cytosol] + GDP [cytosol] + H+ [cytosol] + Phosphate [cytosol]
   Genes: WP_069911313.1

44. Iron (III) transport via ABC system (GTP) (periplasm) (FE3Gabcpp)
   GTP [cytosol] + H2O [cytosol] + Fe3+ [periplasm] → Fe3+ [cytosol] + GDP [cytosol] + H+ [cytosol] + Phosphate [cytosol]
   Genes: WP_069911313.1

45. Sn-glycerol-3-phosphocholine transport via ABC system (periplasm) (G3PCabcpp)
   ATP [cytosol] + H2O [cytosol] + Sn-Glycero-3-phosphocholine [periplasm] → ADP [cytosol] + Sn-Glycero-3-phosphocholine [cytosol] + H+ [cytosol] + Phosphate [cytosol]
   Genes: (WP_069907810.1 and WP_069907811.1 and WP_069907812.1 and WP_069908072.1) or (WP_069907810.1 and WP_069907811.1 and WP_069907812.1 and WP_069910363.1)

46. Sn-glycerol-3-phosphoethanolamine transport via ABC system (periplasm) (G3PEabcpp)
   ATP [cytosol] + H2O [cytosol] + Sn-Glycero-3-phosphoethanolamine [periplasm] → ADP [cytosol] + Sn-Glycero-3-phosphoethanolamine [cytosol] + H+ [cytosol] + Phosphate [cytosol]
   Genes: (WP_069907810.1 and WP_069907811.1 and WP_069907812.1 and WP_069908072.1) or (WP_069907810.1 and WP_069907811.1 and WP_069907812.1 and WP_069910363.1)

47. Sn-glycerol-3-phosphoglycerol transport via ABC system (periplasm) (G3PGabcpp)
   ATP [cytosol] + H2O [cytosol] + Glycerophosphoglycerol [periplasm] → ADP [cytosol] + Glycerophosphoglycerol [cytosol] + H+ [cytosol] + Phosphate [cytosol]
   Genes: (WP_069907810.1 and WP_069907811.1 and WP_069907812.1 and WP_069908072.1) or (WP_069907810.1 and WP_069907811.1 and WP_069907812.1 and WP_069910363.1)

48. Sn-glycerol-3-phosphoethanolamine transport via ABC system (periplasm) (G3PIabcpp)
   ATP [cytosol] + H2O [cytosol] + Sn-Glycero-3-phospho-1-inositol [periplasm] → ADP [cytosol] + Sn-Glycero-3-phospho-1-inositol [cytosol] + H+ [cytosol] + Phosphate [cytosol]
   Genes: (WP_069907810.1 and WP_069907811.1 and WP_069907812.1 and WP_069908072.1) or (WP_069907810.1 and WP_069907811.1 and WP_069907812.1 and WP_069910363.1)

49. Sn-glycerol-3-phosphoserine transport via ABC system (periplasm) (G3PSabcpp)
   ATP [cytosol] + H2O [cytosol] + Glycerophosphoserine [periplasm] → ADP [cytosol] + Glycerophosphoserine [cytosol] + H+ [cytosol] + Phosphate [cytosol]
   Genes: (WP_069907810.1 and WP_069907811.1 and WP_069907812.1 and WP_069908072.1) or (WP_069907810.1 and WP_069907811.1 and WP_069907812.1 and WP_069910363.1)

50. D-galactose transport in via proton symport (periplasm) (GALt2pp)
   D-Galactose [periplasm] + H+ [periplasm] → D-Galactose [cytosol] + H+ [cytosol]
   Genes: WP_069910145.1

51. D-galacturonate transport via proton symport, reversible (periplasm) (GALURt2rpp)
   D-Galacturonate [periplasm] + H+ [periplasm] ⇌ D-Galacturonate [cytosol] + H+ [cytosol]

52. D-glucose transport via ABC system (periplasm) (GLCabcpp), EC 3.6.3.17
   ATP [cytosol] + H2O [cytosol] + D-Glucose [periplasm] → ADP [cytosol] + D-Glucose [cytosol] + H+ [cytosol] + Phosphate [cytosol]
   Genes: WP_069908313.1 and WP_069912271.1 and WP_084646480.1 and WP_084646481.1

53. D-glucose transport in via proton symport (periplasm) (GLCt2pp)
   D-Glucose [periplasm] + H+ [periplasm] → D-Glucose [cytosol] + H+ [cytosol]
   Genes: WP_069910145.1

54. L-glutamate transport via ABC system (periplasm) (GLUabcpp), EC 3.6.3.21
   ATP [cytosol] + H2O [cytosol] + L-Glutamate [periplasm] → ADP [cytosol] + L-Glutamate [cytosol] + H+ [cytosol] + Phosphate [cytosol]
   Genes: WP_069909128.1 and WP_069909129.1 and WP_069909130.1 and WP_069909131.1

55. Sn-Glycerol 2-phosphate transport via ABC system (periplasm) (GLYC2Pabcpp)
   ATP [cytosol] + H2O [cytosol] + Glycerol 2-phosphate [periplasm] → ADP [cytosol] + Glycerol 2-phosphate [cytosol] + H+ [cytosol] + Phosphate [cytosol]
   Genes: (WP_069907810.1 and WP_069907811.1 and WP_069907812.1 and WP_069908072.1) or (WP_069907810.1 and WP_069907811.1 and WP_069907812.1 and WP_069910363.1)

56. Sn-Glycerol 3-phosphate transport via ABC system (periplasm) (GLYC3Pabcpp), EC 3.6.3.20
   ATP [cytosol] + H2O [cytosol] + Glycerol 3-phosphate [periplasm] → ADP [cytosol] + Glycerol 3-phosphate [cytosol] + H+ [cytosol] + Phosphate [cytosol]
   Genes: (WP_069907810.1 and WP_069907811.1 and WP_069907812.1 and WP_069908072.1) or (WP_069907810.1 and WP_069907811.1 and WP_069907812.1 and WP_069910363.1)

57. Glycerol transport via channel (periplasm) (GLYCtpp)
   Glycerol [cytosol] ⇌ Glycerol [periplasm]
   Genes: none (spontaneous)

58. H2O transport via diffusion (periplasm) (H2Otpp)
   H2O [periplasm] ⇌ H2O [cytosol]
   Genes: WP_069911603.1 (can also be spontaneous)

59. Hydrogen transport diffusion (periplasm) (H2tpp)
   H2 [periplasm] ⇌ H2 [cytosol]
   Genes: none (spontaneous)

60. L-histidine transport via ABC system (periplasm) (HISabcpp), EC 3.6.3.21
   ATP [cytosol] + H2O [cytosol] + L-Histidine [periplasm] → ADP [cytosol] + H+ [cytosol] + L-Histidine [cytosol] + Phosphate [cytosol]
   Genes: (WP_069907723.1 and WP_069909950.1) or (WP_069909128.1 and WP_069909129.1 and WP_069909130.1 and WP_069909131.1)

61. L-isoleucine transport via ABC system (periplasm) (ILEabcpp)
   ATP [cytosol] + H2O [cytosol] + L-Isoleucine [periplasm] → ADP [cytosol] + H+ [cytosol] + L-Isoleucine [cytosol] + Phosphate [cytosol]
   Genes: (WP_069909128.1 and WP_069909129.1 and WP_069909130.1 and WP_069909131.1) or (WP_055884637.1 and WP_069908737.1 and WP_069908738.1 and WP_069908739.1 and WP_084645876.1)

62. Isethionate transport via ABC system (periplasm) (ISETACabcpp)
   ATP [cytosol] + H2O [cytosol] + Isethionic acid [periplasm] → ADP [cytosol] + H+ [cytosol] + Isethionic acid [cytosol] + Phosphate [cytosol]
   Genes: WP_069908631.1 and WP_069908973.1 and WP_084645617.1

63. KDO(2)-lipid IV A transport via ABC system (periplasm) (K2L4Aabcpp)
   ATP [cytosol] + H2O [cytosol] + KDO(2)-lipid IV(A) [cytosol] → ADP [cytosol] + H+ [cytosol] + Phosphate [cytosol] + KDO(2)-lipid IV(A) [periplasm]
   Genes: WP_069910194.1 or WP_069911893.1

64. Lactose transport via proton aniport (periplasm) (LCTSt3ipp)
   Lactose [cytosol] + H+ [periplasm] → H+ [cytosol] + Lactose [periplasm]
   Genes: WP_069909079.1 or WP_069909456.1 or WP_069910398.1 or WP_084645879.1 or WP_084646412.1

65. L-leucine transport via ABC system (periplasm) (LEUabcpp)
   ATP [cytosol] + H2O [cytosol] + L-Leucine [periplasm] → ADP [cytosol] + H+ [cytosol] + L-Leucine [cytosol] + Phosphate [cytosol]
   Genes: (WP_069909128.1 and WP_069909129.1 and WP_069909130.1 and WP_069909131.1) or (WP_055884637.1 and WP_069908737.1 and WP_069908738.1 and WP_069908739.1 and WP_084645876.1)

66. Methanol reversible transport via diffusion (periplasm) (MEOHtrpp)
   Methanol [periplasm] ⇌ Methanol [cytosol]
   Genes: none (spontaneous)

67. L-methionine transport via ABC system (periplasm) (METabcpp)
   ATP [cytosol] + H2O [cytosol] + L-Methionine [periplasm] → ADP [cytosol] + H+ [cytosol] + L-Methionine [cytosol] + Phosphate [cytosol]
   Genes: WP_069909128.1 and WP_069909129.1 and WP_069909130.1 and WP_069909131.1

68. Methanesulfonate transport via ABC system (periplasm) (MSO3abcpp)
   ATP [cytosol] + H2O [cytosol] + Methanesulfonate [periplasm] → ADP [cytosol] + H+ [cytosol] + Methanesulfonate [cytosol] + Phosphate [cytosol]
   Genes: WP_069908631.1 and WP_069908973.1 and WP_084645617.1

69. Nitrate transport via ABC system (periplasm) (NO3abcpp), EC 3.6.3.26
   ATP [cytosol] + H2O [cytosol] + Nitrate [periplasm] → ADP [cytosol] + H+ [cytosol] + Nitrate [cytosol] + Phosphate [cytosol]
   Genes: WP_069907838.1 and WP_069907840.1

70. Nitrate transport in via proton symport (periplasm) (NO3t2pp)
   H+ [periplasm] + Nitrate [periplasm] → H+ [cytosol] + Nitrate [cytosol]
   Genes: WP_069910912.1

71. Oxalate:Formate antiporter (periplasm) (OXFOt4pp)
   Formate [cytosol] + Oxalate [periplasm] ⇌ Oxalate [cytosol] + Formate [periplasm]
   Genes: WP_069909694.1

72. Phosphatidate transport via ABC system (n-C12:0, periplasm) (PA120abcpp)
   ATP [cytosol] + H2O [cytosol] + 1,2-didodecanoyl-sn-glycerol 3-phosphate [cytosol] → ADP [cytosol] + H+ [cytosol] + Phosphate [cytosol] + 1,2-didodecanoyl-sn-glycerol 3-phosphate [periplasm]
   Genes: WP_069910194.1 or WP_069911893.1

73. Phosphatidate transport via ABC system (n-C14:0, periplasm) (PA140abcpp)
   ATP [cytosol] + H2O [cytosol] + 1,2-ditetradecanoyl-sn-glycerol 3-phosphate [cytosol] → ADP [cytosol] + H+ [cytosol] + Phosphate [cytosol] + 1,2-ditetradecanoyl-sn-glycerol 3-phosphate [periplasm]
   Genes: WP_069910194.1 or WP_069911893.1

74. Phosphatidate transport via ABC system (n-C14:1, periplasm) (PA141abcpp)
   ATP [cytosol] + H2O [cytosol] + 1,2-ditetradec-7-enoyl-sn-glycerol 3-phosphate [cytosol] → ADP [cytosol] + H+ [cytosol] + Phosphate [cytosol] + 1,2-ditetradec-7-enoyl-sn-glycerol 3-phosphate [periplasm]
   Genes: WP_069910194.1 or WP_069911893.1

75. Phosphatidate transport via ABC system (n-C16:0, periplasm) (PA160abcpp)
   ATP [cytosol] + H2O [cytosol] + 1,2-dihexadecanoyl-sn-glycerol 3-phosphate [cytosol] → ADP [cytosol] + H+ [cytosol] + Phosphate [cytosol] + 1,2-dihexadecanoyl-sn-glycerol 3-phosphate [periplasm]
   Genes: WP_069910194.1 or WP_069911893.1

76. Phosphatidate transport via ABC system (n-C16:1, periplasm) (PA161abcpp)
   ATP [cytosol] + H2O [cytosol] + 1,2-dihexadec-9-enoyl-sn-glycerol 3-phosphate [cytosol] → ADP [cytosol] + H+ [cytosol] + Phosphate [cytosol] + 1,2-dihexadec-9-enoyl-sn-glycerol 3-phosphate [periplasm]
   Genes: WP_069910194.1 or WP_069911893.1

77. Phosphatidate transport via ABC system (n-C18:0, periplasm) (PA180abcpp)
   ATP [cytosol] + H2O [cytosol] + 1,2-dioctadecanoyl-sn-glycerol 3-phosphate [cytosol] → ADP [cytosol] + H+ [cytosol] + Phosphate [cytosol] + 1,2-dioctadecanoyl-sn-glycerol 3-phosphate [periplasm]
   Genes: WP_069910194.1 or WP_069911893.1

78. Phosphatidate transport via ABC system (n-C18:1, periplasm) (PA181abcpp)
   ATP [cytosol] + H2O [cytosol] + 1,2-dioctadec-11-enoyl-sn-glycerol 3-phosphate [cytosol] → ADP [cytosol] + H+ [cytosol] + Phosphate [cytosol] + 1,2-dioctadec-11-enoyl-sn-glycerol 3-phosphate [periplasm]
   Genes: WP_069910194.1 or WP_069911893.1

79. Phenylacetic acid transport via sodium symport MSF (PACt3)
   Sodium [periplasm] + Phenylacetic acid [periplasm] ⇌ Sodium [cytosol] + Phenylacetic acid [cytosol]

80. Phosphatidylethanolamine transport via ABC system (n-C12:0, periplasm) (PE120abcpp)
   ATP [cytosol] + H2O [cytosol] + Phosphatidylethanolamine (didodecanoyl, n-C12:0) [cytosol] → ADP [cytosol] + H+ [cytosol] + Phosphate [cytosol] + Phosphatidylethanolamine (didodecanoyl, n-C12:0) [periplasm]
   Genes: WP_069910194.1 or WP_069911893.1

81. Phosphatidylethanolamine transport via ABC system (n-C14:0, periplasm) (PE140abcpp)
   ATP [cytosol] + H2O [cytosol] + Phosphatidylethanolamine (ditetradecanoyl, n-C14:0) [cytosol] → ADP [cytosol] + H+ [cytosol] + Phosphate [cytosol] + Phosphatidylethanolamine (ditetradecanoyl, n-C14:0) [periplasm]
   Genes: WP_069910194.1 or WP_069911893.1

82. Phosphatidylethanolamine transport via ABC system (n-C14:1, periplasm) (PE141abcpp)
   ATP [cytosol] + H2O [cytosol] + Phosphatidylethanolamine (ditetradec-7-enoyl, n-C14:1) [cytosol] → ADP [cytosol] + H+ [cytosol] + Phosphate [cytosol] + Phosphatidylethanolamine (ditetradec-7-enoyl, n-C14:1) [periplasm]
   Genes: WP_069910194.1 or WP_069911893.1

83. Phosphatidylethanolamine transport via ABC system (n-C16:0, periplasm) (PE160abcpp)
   ATP [cytosol] + H2O [cytosol] + Phosphatidylethanolamine (dihexadecanoyl, n-C16:0) [cytosol] → ADP [cytosol] + H+ [cytosol] + Phosphate [cytosol] + Phosphatidylethanolamine (dihexadecanoyl, n-C16:0) [periplasm]
   Genes: WP_069910194.1 or WP_069911893.1

84. Phosphatidylethanolamine transport via ABC system (n-C16:1, periplasm) (PE161abcpp)
   ATP [cytosol] + H2O [cytosol] + Phosphatidylethanolamine (dihexadec-9enoyl, n-C16:1) [cytosol] → ADP [cytosol] + H+ [cytosol] + Phosphate [cytosol] + Phosphatidylethanolamine (dihexadec-9enoyl, n-C16:1) [periplasm]
   Genes: WP_069910194.1 or WP_069911893.1

85. Phosphatidylethanolamine transport via ABC system (n-C18:0, periplasm) (PE180abcpp)
   ATP [cytosol] + H2O [cytosol] + Phosphatidylethanolamine (dioctadecanoyl, n-C18:0) [cytosol] → ADP [cytosol] + H+ [cytosol] + Phosphate [cytosol] + Phosphatidylethanolamine (dioctadecanoyl, n-C18:0) [periplasm]
   Genes: WP_069910194.1 or WP_069911893.1

86. Phosphatidylethanolamine transport via ABC system (n-C18:1, periplasm) (PE181abcpp)
   ATP [cytosol] + H2O [cytosol] + Phosphatidylethanolamine (dioctadec-11-enoyl, n-C18:1) [cytosol] → ADP [cytosol] + H+ [cytosol] + Phosphate [cytosol] + Phosphatidylethanolamine (dioctadec-11-enoyl, n-C18:1) [periplasm]
   Genes: WP_069910194.1 or WP_069911893.1

87. Phosphatidylglycerol transport via ABC system (n-C12:0, periplasm) (PG120abcpp)
   ATP [cytosol] + H2O [cytosol] + Phosphatidylglycerol (didodecanoyl, n-C12:0) [cytosol] → ADP [cytosol] + H+ [cytosol] + Phosphate [cytosol] + Phosphatidylglycerol (didodecanoyl, n-C12:0) [periplasm]
   Genes: WP_069910194.1 or WP_069911893.1

88. Phosphatidylglycerol transport via ABC system (n-C14:0, periplasm) (PG140abcpp)
   ATP [cytosol] + H2O [cytosol] + Phosphatidylglycerol (ditetradecanoyl, n-C14:0) [cytosol] → ADP [cytosol] + H+ [cytosol] + Phosphate [cytosol] + Phosphatidylglycerol (ditetradecanoyl, n-C14:0) [periplasm]
   Genes: WP_069910194.1 or WP_069911893.1

89. Phosphatidylglycerol transport via ABC system (n-C14:1, periplasm) (PG141abcpp)
   ATP [cytosol] + H2O [cytosol] + Phosphatidylglycerol (ditetradec-7-enoyl, n-C14:1) [cytosol] → ADP [cytosol] + H+ [cytosol] + Phosphate [cytosol] + Phosphatidylglycerol (ditetradec-7-enoyl, n-C14:1) [periplasm]
   Genes: WP_069910194.1 or WP_069911893.1

90. Phosphatidylglycerol transport via ABC system (n-C16:0, periplasm) (PG160abcpp)
   ATP [cytosol] + H2O [cytosol] + Phosphatidylglycerol (dihexadecanoyl, n-C16:0) [cytosol] → ADP [cytosol] + H+ [cytosol] + Phosphate [cytosol] + Phosphatidylglycerol (dihexadecanoyl, n-C16:0) [periplasm]
   Genes: WP_069910194.1 or WP_069911893.1

91. Phosphatidylglycerol transport via ABC system (n-C16:1, periplasm) (PG161abcpp)
   ATP [cytosol] + H2O [cytosol] + Phosphatidylglycerol (dihexadec-9-enoyl, n-C16:1) [cytosol] → ADP [cytosol] + H+ [cytosol] + Phosphate [cytosol] + Phosphatidylglycerol (dihexadec-9-enoyl, n-C16:1) [periplasm]
   Genes: WP_069910194.1 or WP_069911893.1

92. Phosphatidylglycerol transport via ABC system (n-C18:0, periplasm) (PG180abcpp)
   ATP [cytosol] + H2O [cytosol] + Phosphatidylglycerol (dioctadecanoyl, n-C18:0) [cytosol] → ADP [cytosol] + H+ [cytosol] + Phosphate [cytosol] + Phosphatidylglycerol (dioctadecanoyl, n-C18:0) [periplasm]
   Genes: WP_069910194.1 or WP_069911893.1

93. Phosphatidylglycerol transport via ABC system (n-C18:1, periplasm) (PG181abcpp)
   ATP [cytosol] + H2O [cytosol] + Phosphatidylglycerol (dioctadec-11-enoyl, n-C18:1) [cytosol] → ADP [cytosol] + H+ [cytosol] + Phosphate [cytosol] + Phosphatidylglycerol (dioctadec-11-enoyl, n-C18:1) [periplasm]
   Genes: WP_069910194.1 or WP_069911893.1

94. Phosphatidylglycerophosphate transport via ABC system (n-C12:0, periplasm) (PGP120abcpp)
   ATP [cytosol] + H2O [cytosol] + Phosphatidylglycerophosphate (didodecanoyl, n-C12:0) [cytosol] → ADP [cytosol] + H+ [cytosol] + Phosphate [cytosol] + Phosphatidylglycerophosphate (didodecanoyl, n-C12:0) [periplasm]
   Genes: WP_069910194.1 or WP_069911893.1

95. Phosphatidylglycerophosphate transport via ABC system (n-C14:0, periplasm) (PGP140abcpp)
   ATP [cytosol] + H2O [cytosol] + Phosphatidylglycerophosphate (ditetradecanoyl, n-C14:0) [cytosol] → ADP [cytosol] + H+ [cytosol] + Phosphate [cytosol] + Phosphatidylglycerophosphate (ditetradecanoyl, n-C14:0) [periplasm]
   Genes: WP_069910194.1 or WP_069911893.1

96. Phosphatidylglycerophosphate transport via ABC system (n-C14:1, periplasm) (PGP141abcpp)
   ATP [cytosol] + H2O [cytosol] + Phosphatidylglycerophosphate (ditetradec-7-enoyl, n-C14:1) [cytosol] → ADP [cytosol] + H+ [cytosol] + Phosphate [cytosol] + Phosphatidylglycerophosphate (ditetradec-7-enoyl, n-C14:1) [periplasm]
   Genes: WP_069910194.1 or WP_069911893.1

97. Phosphatidylglycerophosphate transport via ABC system (n-C16:0, periplasm) (PGP160abcpp)
   ATP [cytosol] + H2O [cytosol] + Phosphatidylglycerophosphate (dihexadecanoyl, n-C16:0) [cytosol] → ADP [cytosol] + H+ [cytosol] + Phosphate [cytosol] + Phosphatidylglycerophosphate (dihexadecanoyl, n-C16:0) [periplasm]
   Genes: WP_069910194.1 or WP_069911893.1

98. Phosphatidylglycerophosphate transport via ABC system (n-C16:1, periplasm) (PGP161abcpp)
   ATP [cytosol] + H2O [cytosol] + Phosphatidylglycerophosphate (dihexadec-9-enoyl, n-C16:1) [cytosol] → ADP [cytosol] + H+ [cytosol] + Phosphate [cytosol] + Phosphatidylglycerophosphate (dihexadec-9-enoyl, n-C16:1) [periplasm]
   Genes: WP_069910194.1 or WP_069911893.1

99. Phosphatidylglycerophosphate transport via ABC system (n-C18:0, periplasm) (PGP180abcpp)
   ATP [cytosol] + H2O [cytosol] + Phosphatidylglycerophosphate (dioctadecanoyl, n-C18:0) [cytosol] → ADP [cytosol] + H+ [cytosol] + Phosphate [cytosol] + Phosphatidylglycerophosphate (dioctadecanoyl, n-C18:0) [periplasm]
   Genes: WP_069910194.1 or WP_069911893.1

100. Phosphatidylglycerophosphate transport via ABC system (n-C18:1, periplasm) (PGP181abcpp)
   ATP [cytosol] + H2O [cytosol] + Phosphatidylglycerophosphate (dioctadec-11-enoyl, n-C18:1) [cytosol] → ADP [cytosol] + H+ [cytosol] + Phosphate [cytosol] + Phosphatidylglycerophosphate (dioctadec-11-enoyl, n-C18:1) [periplasm]
   Genes: WP_069910194.1 or WP_069911893.1

101. Phosphate transport in via three Na+ symporter (periplasm) (PIt7ipp)
   3 Sodium [periplasm] + Phosphate [periplasm] → 3 Sodium [cytosol] + Phosphate [cytosol]
   Genes: WP_084646512.1

102. Inorganic diphosphatase (one proton translocation) (periplasm) (PPA_1pp), EC 3.6.1.1
   H2O [cytosol] + Diphosphate [cytosol] → 2 Phosphate [cytosol] + H+ [periplasm]
   Genes: WP_069911397.1

103. Na+/Propionate symporter (periplasm) (PPAt4pp)
   Sodium [periplasm] + Propionate (n-C3:0) [periplasm] → Sodium [cytosol] + Propionate (n-C3:0) [cytosol]

104. L-proline transport via ABC system (periplasm) (PROabcpp)
   ATP [cytosol] + H2O [cytosol] + L-Proline [periplasm] → ADP [cytosol] + H+ [cytosol] + Phosphate [cytosol] + L-Proline [cytosol]
   Genes: (WP_069910944.1 and WP_084646538.1) or (WP_069909128.1 and WP_069909129.1 and WP_069909130.1 and WP_069909131.1)

105. L-Prolinylglycine (Pro-Gly) transport via ABC system (periplasm) (PROGLYabcpp)
   ATP [cytosol] + H2O [cytosol] + L-Prolinylglycine [periplasm] → ADP [cytosol] + H+ [cytosol] + Phosphate [cytosol] + L-Prolinylglycine [cytosol]
   Genes: (WP_069911938.1 and WP_069911939.1 and WP_069911940.1 and WP_069911960.1 and WP_069912200.1) or (WP_069911938.1 and WP_069911939.1 and WP_069911940.1 and WP_069911960.1 and WP_084646420.1)

106. Putrescine transport via ABC system (periplasm) (PTRCabcpp), EC 3.6.3.31
   ATP [cytosol] + H2O [cytosol] + Putrescine [periplasm] → ADP [cytosol] + H+ [cytosol] + Phosphate [cytosol] + Putrescine [cytosol]
   Genes: WP_069912114.1 or (WP_069907785.1 and WP_069909141.1 and WP_069910459.1 and WP_084645445.1) or (WP_069910401.1 and WP_069910402.1 and WP_069910403.1 and WP_069910521.1) or (WP_069910417.1 and WP_069910418.1 and WP_069910419.1 and WP_069910420.1) or (WP_069910418.1 and WP_069910419.1 and WP_069910420.1 and WP_069911856.1)

107. Putrescine/ornithine antiporter (periplasm) (PTRCORNt7pp)
   Ornithine [cytosol] + Putrescine [periplasm] ⇌ Putrescine [cytosol] + Ornithine [periplasm]

108. Arginine/ornithine antiporter (periplasm) (ARGORNt7pp)
   Ornithine [cytosol] + L-Arginine [periplasm] ⇌ L-Arginine [cytosol] + Ornithine [periplasm]
   Genes: WP_084645718.1

109. L-arginine transport out via proton antiport (cytoplasm to periplasm) (ARGt3pp)
   L-Arginine [cytosol] + H+ [periplasm] → H+ [cytosol] + L-Arginine [periplasm]
   Genes: WP_069910920.1

110. L-arginine transport via ABC system (periplasm) (ARGabcpp), EC 3.6.3.21
   ATP [cytosol] + H2O [cytosol] + L-Arginine [periplasm] → ADP [cytosol] + L-Arginine [cytosol] + H+ [cytosol] + Phosphate [cytosol]
   Genes: (WP_069907723.1 and WP_069909950.1) or (WP_069909128.1 and WP_069909129.1 and WP_069909130.1 and WP_069909131.1)

111. D-ribose transport via ABC system (periplasm) (RIBabcpp), EC 3.6.3.17
   ATP [cytosol] + H2O [cytosol] + D-Ribose [periplasm] → ADP [cytosol] + H+ [cytosol] + Phosphate [cytosol] + D-Ribose [cytosol]
   Genes: WP_069911921.1 or (WP_055993770.1 and WP_069909896.1 and WP_084645506.1) or (WP_055993770.1 and WP_069909896.1 and WP_084646258.1) or (WP_055993770.1 and WP_069910808.1 and WP_084645506.1) or (WP_055993770.1 and WP_069910808.1 and WP_084646258.1) or (WP_069912525.1 and WP_069912703.1 and WP_084645398.1)

112. Salmochelin S4 transport via ABC system periplasm (SALCHS4abcpp)
   ATP [cytosol] + H2O [cytosol] + Salmochelin-S4 [cytosol] → ADP [cytosol] + H+ [cytosol] + Phosphate [cytosol] + Salmochelin-S4 [periplasm]
   Genes: WP_069912594.1

113. Sulfite transport via ABC system (periplasm) (SO3abcpp)
   ATP [cytosol] + H2O [cytosol] + Sulfite [periplasm] → ADP [cytosol] + H+ [cytosol] + Phosphate [cytosol] + Sulfite [cytosol]
   Genes: WP_069912215.1 and WP_084646466.1 and WP_084646467.1 and WP_084646468.1

114. Taurine transport via ABC system (periplasm) (TAURabcpp), EC 3.6.3.36
   ATP [cytosol] + H2O [cytosol] + Taurine [periplasm] → ADP [cytosol] + H+ [cytosol] + Phosphate [cytosol] + Taurine [cytosol]
   Genes: WP_069908631.1 and WP_069908973.1 and WP_084645617.1

115. UHBZ1t LPAREN pp RPAREN (UHBZ1t_pp)
   H+ [periplasm] + 4-Hydroxybenzoate [periplasm] ⇌ 4-Hydroxybenzoate [cytosol] + H+ [cytosol]
   Genes: WP_069909224.1

116. Urea transport via facilitate diffusion (periplasm) (UREAtpp)
   Urea [periplasm] ⇌ Urea [cytosol]

117. L-valine transport via ABC system (periplasm) (VALabcpp)
   ATP [cytosol] + H2O [cytosol] + L-Valine [periplasm] → ADP [cytosol] + H+ [cytosol] + Phosphate [cytosol] + L-Valine [cytosol]
   Genes: (WP_069909128.1 and WP_069909129.1 and WP_069909130.1 and WP_069909131.1) or (WP_055884637.1 and WP_069908737.1 and WP_069908738.1 and WP_069908739.1 and WP_084645876.1)

118. L-xylulose transport in via proton symport (periplasm) (XYLUt2pp)
   H+ [periplasm] + L-Xylulose [periplasm] → H+ [cytosol] + L-Xylulose [cytosol]

119. L-arabinose transport via ABC system (periplasm) (ARBabcpp), EC 3.6.3.17
   ATP [cytosol] + H2O [cytosol] + L-Arabinose [periplasm] → ADP [cytosol] + L-Arabinose [cytosol] + H+ [cytosol] + Phosphate [cytosol]
   Genes: WP_069907845.1 and WP_069910708.1 and WP_069911921.1

120. L-arabinose transport via proton antiport (periplasm) (ARBt3ipp)
   L-Arabinose [cytosol] + H+ [periplasm] → H+ [cytosol] + L-Arabinose [periplasm]
   Genes: WP_069910398.1 or WP_084646412.1

121. L-cysteine uptake via ABC system (periplasm) (CYSabcpp), EC 3.6.3.21
   ATP [cytosol] + H2O [cytosol] + L-Cysteine [periplasm] → ADP [cytosol] + L-Cysteine [cytosol] + H+ [cytosol] + Phosphate [cytosol]
   Genes: WP_069907674.1 and WP_069910347.1 and WP_069910352.1

122. L-cysteine export via facilitated transport (CYStpp)
   L-Cysteine [cytosol] → L-Cysteine [periplasm]
   Genes: WP_069910129.1 or WP_069910153.1 or WP_084646351.1

123. Glutathione export via ABC system (cytoplasm to periplasm) (GTHRDabc2pp)
   ATP [cytosol] + Reduced glutathione [cytosol] + H2O [cytosol] → ADP [cytosol] + H+ [cytosol] + Phosphate [cytosol] + Reduced glutathione [periplasm]

124. Reduced glutathione via ABC system (periplasm) (GTHRDabcpp)
   ATP [cytosol] + H2O [cytosol] + Reduced glutathione [periplasm] → ADP [cytosol] + Reduced glutathione [cytosol] + H+ [cytosol] + Phosphate [cytosol]
   Genes: (WP_069911212.1 and WP_069911214.1 and WP_069911539.1 and WP_069912033.1) or (WP_069911214.1 and WP_069911539.1 and WP_069912033.1 and WP_069912198.1)

125. H+/K+ gastric/non-gastric P-ATPase and ABC ATPase (periplasm) (HKtpp), EC 3.6.3.12
   ATP [cytosol] + H2O [cytosol] + Potassium [periplasm] → ADP [cytosol] + Potassium [cytosol] + Phosphate [cytosol] + H+ [periplasm]
   Genes: WP_069912163.1 and WP_069912164.1 and WP_069912165.1

126. Ammonium transport out via K+ antiport (periplasm) (NH4t4pp)
   Potassium [cytosol] + Ammonium [periplasm] → Ammonium [cytosol] + Potassium [periplasm]
   Genes: WP_069908796.1

127. Indole transport via proton symport, irreversible (periplasm) (INDOLEt2pp)
   H+ [cytosol] + Indole [cytosol] → H+ [periplasm] + Indole [periplasm]
   Genes: (WP_069911032.1 and WP_084645823.1) or (WP_069911032.1 and WP_084645823.1 and WP_084646387.1) or (WP_084645562.1 and WP_084645823.1 and WP_084646387.1)

128. Indole transport via proton symport, reversible (periplasm) (INDOLEt2rpp)
   H+ [periplasm] + Indole [periplasm] ⇌ H+ [cytosol] + Indole [cytosol]

129. L-lysine transport via ABC system (periplasm) (LYSabcpp), EC 3.6.3.21
   ATP [cytosol] + H2O [cytosol] + L-Lysine [periplasm] → ADP [cytosol] + H+ [cytosol] + L-Lysine [cytosol] + Phosphate [cytosol]
   Genes: WP_069907723.1 and WP_069909950.1

130. L-lysine transport out via proton antiport (cytoplasm to periplasm) (LYSt3pp)
   L-Lysine [cytosol] + H+ [periplasm] → H+ [cytosol] + L-Lysine [periplasm]
   Genes: WP_069909999.1 or WP_069910920.1

131. Melibiose transport in via symport (periplasm) (MELIBt2pp)
   H+ [periplasm] + Melibiose [periplasm] → H+ [cytosol] + Melibiose [cytosol]

132. Melibiose transport in via antiport (periplasm) (MELIBt3ipp)
   Melibiose [cytosol] + H+ [periplasm] → H+ [cytosol] + Melibiose [periplasm]
   Genes: WP_069910398.1 or WP_084646412.1

133. Spermidine transport via ABC system (periplasm) (SPMDabcpp), EC 3.6.3.31
   ATP [cytosol] + H2O [cytosol] + Spermidine [periplasm] → ADP [cytosol] + H+ [cytosol] + Phosphate [cytosol] + Spermidine [cytosol]
   Genes: (WP_069907785.1 and WP_069909141.1 and WP_069910459.1 and WP_084645445.1) or (WP_069910401.1 and WP_069910402.1 and WP_069910403.1 and WP_069910521.1)

134. Spermidine transport out via proton antiport (periplasm) (SPMDt3pp)
   Spermidine [cytosol] + H+ [periplasm] → H+ [cytosol] + Spermidine [periplasm]
   Genes: WP_069909453.1 and WP_069910623.1

135. L-threonine transport via ABC system (periplasm) (THRabcpp)
   ATP [cytosol] + H2O [cytosol] + L-Threonine [periplasm] → ADP [cytosol] + H+ [cytosol] + Phosphate [cytosol] + L-Threonine [cytosol]
   Genes: WP_055884637.1 and WP_069908737.1 and WP_069908738.1 and WP_069908739.1 and WP_084645876.1

136. L-threonine efflux transport via proton antiport (periplasm) (THRt2pp)
   L-Threonine [cytosol] + H+ [periplasm] → H+ [cytosol] + L-Threonine [periplasm]
   Genes: WP_069907922.1